A KEGG organism pathway
Organism: Flagellatimonas centrodinii (Prokaryotes > Bacteria > other Gammaproteobacteria > Flagellatimonas)
Genes are placed on KEGG's reference pathway by orthology. The organism may not use every step.

[Reactions]
* Succinate + Quinone => Fumarate + Hydroquinone. Quinone + Succinate <=> Hydroquinone + Fumarate (R02164, EC 1.3.5.1). Catalysed by succinate dehydrogenase flavoprotein subunit: sdhA (JN531_015980); succinate dehydrogenase iron-sulfur subunit: JN531_015975; succinate dehydrogenase cytochrome b subunit: sdhC (JN531_015990); succinate dehydrogenase membrane anchor subunit: sdhD (JN531_015985).

[Other genes on the map]
* JN531_007285: NAD(P)/FAD-dependent oxidoreductase [K03885; EC 1.6.5.9]
* petA (JN531_009335): ubiquinol-cytochrome c reductase iron-sulfur subunit [K00411; EC 7.1.1.8]
* JN531_009330: cytochrome b N-terminal domain-containing protein [K00412]
* JN531_009325: cytochrome c1 [K00413]
* cyoE (JN531_002390): heme o synthase [K02257; EC 2.5.1.141]
* JN531_002415: cytochrome c oxidase subunit 3 [K02276; EC 7.1.1.9]
* ctaD (JN531_002425): cytochrome c oxidase subunit I [K02274; EC 7.1.1.9]
* coxB (JN531_002430): cytochrome c oxidase subunit II [K02275; EC 7.1.1.9]
* JN531_002420: cytochrome c oxidase assembly protein [K02258]
* JN531_002395: COX15/CtaA family protein [K02259; EC 1.17.99.9]
* JN531_005245: cytochrome ubiquinol oxidase subunit I [K00425; EC 7.1.1.7]
* cydB (JN531_005250): cytochrome d ubiquinol oxidase subunit II [K00426; EC 7.1.1.7]
* JN531_009150: c-type cytochrome [K08738]
* atpA (JN531_002995): F0F1 ATP synthase subunit alpha [K02111; EC 7.1.2.2, 7.2.2.1]
* atpD (JN531_002985): F0F1 ATP synthase subunit beta [K02112; EC 7.1.2.2, 7.2.2.1]
* atpG (JN531_002990): F0F1 ATP synthase subunit gamma [K02115]
* JN531_003000: F0F1 ATP synthase subunit delta [K02113]
* JN531_002980: F0F1 ATP synthase subunit epsilon [K02114]
* atpB (JN531_003015): F0F1 ATP synthase subunit A [K02108]
* JN531_003005: F0F1 ATP synthase subunit B [K02109]
* atpE (JN531_003010): F0F1 ATP synthase subunit C [K02110]
* ppa (JN531_002640): inorganic diphosphatase [K01507; EC 3.6.1.1]
* ppk1 (JN531_007290): polyphosphate kinase 1 [K00937; EC 2.7.4.1]

This pathway is Oxidative phosphorylation - Flagellatimonas centrodinii.
KEGG pathway fce00190
Class: Metabolism > Energy metabolism

[Modules complete in this genome]
* Succinate dehydrogenase, prokaryotes (M00149)
* Cytochrome bc1 complex respiratory unit (M00151)
* Cytochrome c oxidase, prokaryotes (M00155)
* F-type ATPase, prokaryotes and chloroplasts (M00157)
